CTP biosynthesis via de novo pathway in Oceanicola granulosus HTCC2516

Class: Pyrimidine metabolism. Proteins placed by automatic annotation (unreviewed entries).

Sub-pathway: UDP from UMP (UMPK route)
Step 1 of 1: UMP kinase (EC 2.7.4.22). Genes: pyrH (OG2516_03283, Q2CE69)
  UMP + ATP = UDP + ADP [RHEA:24400]

Sub-pathway: CTP from UDP
Step 2 of 2: CTP synthase (glutamine hydrolyzing) (EC 6.3.4.2). Genes: pyrG (OG2516_05253, Q2CIV1)
  UTP + L-glutamine + ATP + H2O = CTP + L-glutamate + ADP + phosphate + 2 H(+) [RHEA:26426]
  UTP + NH4(+) + ATP = CTP + ADP + phosphate + 2 H(+) [RHEA:16597]
  L-glutamine + H2O = L-glutamate + NH4(+) [RHEA:15889]
